Transferases: transferring sulfur-containing groups (EC 2.8) in the metabolic network seed_Seed71421_1 of Haemophilus influenzae (strain ATCC 51907 / DSM 11121 / KW20 / Rd)

- R06904 (rxn04713): succinyl-CoA + 3 H(+) + Naphthyl-2-methyl-succinic acid <=> succinate + naphthyl-2-methyl-succinyl-CoA [cytoplasm]. Genes: peg.741 and peg.742. EC 2.8.3.-
- Biotin synthase (rxn08180): (4R,5S)-dethiobiotin + sulfur + S-adenosyl-L-methionine => 5'-deoxyadenosine + biotin + H(+) + L-methionine [cytoplasm]. Genes: peg.984. EC 2.8.1.6
- Butanoyl-CoA:acetate CoA-transferase (rxn00875): acetyl-CoA + butanoate <=> butanoyl-CoA + acetate [cytoplasm]. Genes: peg.741 and peg.742. EC 2.8.3.8
- thiosulfate:cyanide sulfurtranserase (rxn01416): thiosulfate + hydrogen cyanide <=> thiocyanate + 2 H(+) + sulfite [cytoplasm]. Genes: peg.649. EC 2.8.1.1
- Acetoacetyl-CoA:acetate CoA-transferase (rxn00990): acetoacetyl-CoA + acetate <=> acetyl-CoA + acetoacetate [cytoplasm]. Genes: peg.741 and peg.742. EC 2.8.3.8
